Glycerophospholipid metabolism in unclassified Bacteroides (metagenomic species pangenome msp_1982)
Subsystem of Gut microbiome atlas model msp_1982, a genome-scale metabolic model of unclassified Bacteroides (metagenomic species pangenome msp_1982). It holds 9 reactions.
The model file names no subsystems; reactions are grouped by the subsystem or pathway that their identifiers have in BiGG, VMH, KEGG or MetaCyc, so a group may be only a fragment of its pathway.

1. sn-Glycerol-3-phosphate:NAD+ 2-oxidoreductase, EC 1.1.1.8, 1.1.1.94, 1.1.1.261
   NADH + H+ + Glycerone-phosphate → NAD + Glycerol-3-phosphate  (cytosol)

2. CDPdiacylglycerol:sn-glycerol-3-phosphate 3-phosphatidyltransferase, EC 2.7.8.5
   Glycerol-3-phosphate + CDP-diacylglycerol → CMP + Phosphatidylglycerophosphate  (cytosol)

3. CTP:phosphatidate cytidyltransferase, EC 2.7.7.41
   CTP + 1,2-diacyl-sn-glycerol 3-phosphate ⇌ PPi + CDP-diacylglycerol  (cytosol)

4. rxn06081, EC 2.7.8.-
   CDP-diacylglycerol + Phosphatidylglycerol → CMP + Cardiolipin  (cytosol)

5. cardiolipin synthase, EC 2.7.8.-
   2 Phosphatidylglycerol ⇌ Glycerol + Cardiolipin  (cytosol)

6. Phsophatidyl-L-serine carboxy-lyase, EC 4.1.1.65
   H+ + ps_BS → CO2 + Phosphatidylethanolamine  (cytosol)

7. S-Adenosyl-L-methionine:phosphatidylethanolamine N-methyltransferase, EC 2.1.1.17
   S-Adenosyl-L-methionine + Phosphatidylethanolamine → S-Adenosyl-homocysteine + H+ + Phosphatidyl-N-methylethanolamine  (cytosol)

8. S-Adenosyl-L-methionine:phosphatidyl-N-methylethanolamine, EC 2.1.1.71
   S-Adenosyl-homocysteine + H+ + Lecithin → S-Adenosyl-L-methionine + Phosphatidyl-N-dimethylethanolamine  (cytosol)

9. S-Adenosyl-L-methionine:phosphatidyl-N-methylethanolamine, EC 2.1.1.71
   S-Adenosyl-L-methionine + Phosphatidyl-N-methylethanolamine ⇌ S-Adenosyl-homocysteine + Phosphatidyl-N-dimethylethanolamine  (cytosol)